colanic acid building blocks biosynthesis

Organism: Zea mays
Source: MaizeCyc Gramene table (computationally predicted pathway/genome database)
The source copy stores no step order; order and directions below are inferred from shared metabolites.

Steps:
1. α-D-galactopyranose + ATP => H+ + α-D-galactose 1-phosphate + ADP (EC 2.7.1.6; GALACTOKIN-RXN)
   enzyme: L-arabinokinase, encoded by GBWI-65765, GBWI-72854
   enzyme: Mevalonate kinase, encoded by GBWI-72963, GBWI-72979
   enzyme: Galactokinase, encoded by GBWI-82239, GBWI-88013
   enzyme: Glucuronokinase, encoded by GBWI-84501
2. UDP-α-D-glucose + α-D-galactose 1-phosphate => UDP-α-D-galactose + α-D-glucopyranose 1-phosphate (EC 2.7.7.12; GALACTURIDYLYLTRANS-RXN)
   enzyme: UTP--hexose-1-phosphate uridylyltransferase, encoded by GBWI-58012
3. UDP-α-D-glucose + diphosphate <=> α-D-glucopyranose 1-phosphate + UTP + H+ (EC 2.7.7.64, 2.7.7.9; GLUC1PURIDYLTRANS-RXN)
   enzyme: UTP--glucose-1-phosphate uridylyltransferase, encoded by GBWI-57374, GBWI-50748, GBWI-49185, GBWI-77789, GBWI-53752, GBWI-75785, GBWI-58097, GBWI-56237, GBWI-82813, GBWI-83242
   enzyme: UTP--hexose-1-phosphate uridylyltransferase, encoded by GBWI-64787, GBWI-62013, GBWI-66019, GBWI-80802, GBWI-65754, GBWI-59878
4. UDP-α-D-glucose <=> UDP-α-D-galactose (EC 5.1.3.2; UDPGLUCEPIM-RXN)
   enzyme: UDP-glucose 4-epimerase, encoded by GBWI-53495, GBWI-50771, GBWI-52738, GBWI-83918, GBWI-83917, GBWI-64444, GBWI-51654, GBWI-80610, GBWI-86093, GBWI-64445, GBWI-68129, GBWI-59559, GBWI-58225, GBWI-77757, GBWI-68734, GBWI-85825, GBWI-53401, GBWI-59753, GBWI-53069, GBWI-83296, GBWI-83691, GBWI-64447, GBWI-74390, GBWI-58875, GBWI-59560, GBWI-86092, GBWI-80688, GBWI-83439
   enzyme: UDP-glucuronate 4-epimerase, encoded by GBWI-69806, GBWI-68577, GBWI-71460, GBWI-53590, GBWI-59635, GBWI-85501, GBWI-83121, GBWI-51382
   enzyme: UDP-glucuronate decarboxylase, encoded by GBWI-87314, GBWI-85699, GBWI-53496, GBWI-59423, GBWI-50844, GBWI-83295
5. UDP-α-D-glucose + H2O + 2 NAD+ => UDP-α-D-glucuronate + 2 NADH + 3 H+ (EC 1.1.1.22; UGD-RXN)
   enzyme: UDP-glucose 6-dehydrogenase, encoded by GBWI-86764, GBWI-87356, GBWI-82770, GBWI-84592, GBWI-87476, GBWI-64676, GBWI-82771, GBWI-70802, GBWI-84593, GBWI-69222

Genes (76): GBWI-65765, GBWI-72963, GBWI-72979, GBWI-82239, GBWI-72854, GBWI-88013, GBWI-84501, GBWI-58012, GBWI-57374, GBWI-50748, GBWI-49185, GBWI-64787, GBWI-77789, GBWI-62013, GBWI-53752, GBWI-66019, GBWI-75785, GBWI-58097, GBWI-80802, GBWI-56237, GBWI-82813, GBWI-65754, GBWI-83242, GBWI-59878, GBWI-53495, GBWI-50771, GBWI-52738, GBWI-69806, GBWI-68577, GBWI-87314, GBWI-83918, GBWI-83917, GBWI-64444, GBWI-71460, GBWI-85699, GBWI-51654, GBWI-80610, GBWI-86093, GBWI-53590, GBWI-64445, GBWI-68129, GBWI-59559, GBWI-58225, GBWI-53496, GBWI-59635, GBWI-85501, GBWI-77757, GBWI-68734, GBWI-85825, GBWI-53401, GBWI-59753, GBWI-53069, GBWI-83296, GBWI-59423, GBWI-50844, GBWI-83295, GBWI-83691, GBWI-64447, GBWI-83121, GBWI-74390, GBWI-58875, GBWI-59560, GBWI-51382, GBWI-86092, GBWI-80688, GBWI-83439, GBWI-86764, GBWI-87356, GBWI-82770, GBWI-84592, GBWI-87476, GBWI-64676, GBWI-82771, GBWI-70802, GBWI-84593, GBWI-69222

Identifier: COLANSYN-PWY
Pathway class: Carbohydrate Biosynthesis
Sub-pathways: GDP-mannose biosynthesis; GDP-L-fucose biosynthesis I (from GDP-D-mannose)
Evidence in the reference record: computational

Summary (from the reference record of this pathway):
Colanic acid, also known as the M antigen, is an extracellular polysaccharide found in Enterobacteriaceae. It is a polyanionic heteropolysaccharide containing a repeat unit with D-glucose, L-fucose, D-galactose, and D-glucuronate sugars that are nonstoichiometrically decorated with O-acetyl and pyruvate side chains [PMID 4902806, 4941627]. The sugars need to be activated in the form of nucleotide sugars ( UDP-α-D-glucose, GDP-β-L-fucose, UDP-α-D-galactose and UDP-α-D-glucuronate, respectively) prior to their assembly [PMID 8759852, 8763957].

The colanic acid polysaccharide repeat is assembled on the membrane lipid all-trans-dodecaprenyl diphosphate by a series of glycosyl transferases on the cytoplasmic face of the inner membrane, after which the single repeat is flipped to the periplasmic side and polymerized by the Wzy-dependent pathway (reviewed in [PMID 12045108] and [PMID 16756484]). Subsequently, the polymer is believed to be cleaved from the all-trans-dodecaprenyl diphosphate anchor, transported across the periplasm, and excreted into the extracellular space, although this process is not well understood.

Colanic acid biosynthesis has been linked to a cluster of 19 genes, which were named wca [PMID 8759852, 8763957]. This gene cluster is tightly regulated by a complex signal transduction cascade governed by the rcs (regulator of capsule synthesis) phosphorelay system [PMID 3888955, 16153174].
